Organism: Phytopseudomonas straminea. Proteins placed by automatic annotation (unreviewed entries).

Sub-pathway: malonyl-CoA from acetyl-CoA
Step 1 of 1: biotin carboxylase (EC 6.3.4.14). Genes: SAMN05216372_101679 (A0A1I1S355), SAMN05216372_11244 (A0A1I1YY72)
  N(6)-biotinyl-L-lysyl-[protein] + hydrogencarbonate + ATP = N(6)-carboxybiotinyl-L-lysyl-[protein] + ADP + phosphate + H(+) [RHEA:13501]
Step 1 of 1: acetyl-CoA carboxytransferase (EC 2.1.3.15). Genes: accD (SAMN05216372_102479, A0A1I1TEC6), accA (SAMN05216372_104203, A0A1I1VDY1)
  N(6)-carboxybiotinyl-L-lysyl-[protein] + acetyl-CoA = N(6)-biotinyl-L-lysyl-[protein] + malonyl-CoA [RHEA:54728]

Pathway: malonyl-CoA biosynthesis (lipid metabolism) in Phytopseudomonas straminea.
